Pathway: Thiamine metabolism - Buttiauxella selenatireducens
KEGG pathway bsel00730
Organism: Buttiauxella selenatireducens (Prokaryotes > Bacteria > Enterobacteria > Buttiauxella)
Derived from the reference map by orthology, which does not show that the pathway is active here.
Only part of this genome's gene assignments is listed here.
Class: Metabolism > Metabolism of cofactors and vitamins

## Thiamine biosynthesis, prokaryotes, AIR (+ DXP/tyrosine) => TMP/TPP (module M00127, complete in this genome)
(1) Sulfur-carrier protein => Adenylyl-[sulfur-carrier protein]. Reaction R07459.
(2) Adenylyl-[sulfur-carrier protein] => Thiocarboxy-[sulfur-carrier protein]. [Enzyme]-S-sulfanylcysteine + Adenylyl-[sulfur-carrier protein] + Reduced acceptor <=> AMP + Thiocarboxy-[sulfur-carrier protein] + [Enzyme]-cysteine + Acceptor (R07461, EC 2.8.1.4). Catalysed by tRNA uracil 4-sulfurtransferase: thiI (RHD99_18985).
(3) New starting compound: L-Tyrosine => Iminoglycine. L-Tyrosine + S-Adenosyl-L-methionine + Reduced acceptor <=> Iminoglycine + 4-Cresol + 5'-Deoxyadenosine + L-Methionine + Acceptor (R10246, EC 4.1.99.19). Catalysed by 2-iminoacetate synthase: thiH (RHD99_22520).
(4) 1-Deoxy-D-xylulose 5-phosphate + Iminoglycine + Thiocarboxy-[sulfur-carrier protein] => 2-[(2R,5Z)-2-Carboxy-4-methylthiazol-5(2H)-ylidene]ethyl phosphate. 1-Deoxy-D-xylulose 5-phosphate + Iminoglycine + Thiocarboxy-[sulfur-carrier protein] <=> 2-[(2R,5Z)-2-Carboxy-4-methylthiazol-5(2H)-ylidene]ethyl phosphate + Sulfur-carrier protein + 2 H2O (R10247, EC 2.8.1.10). Catalysed by thiazole synthase: thiG (RHD99_22515).
(5) 2-[(2R,5Z)-2-Carboxy-4-methylthiazol-5(2H)-ylidene]ethyl phosphate => 2-(2-Carboxy-4-methylthiazol-5-yl)ethyl phosphate. Reaction R09977.
(6) New starting compound: Aminoimidazole ribotide => 4-Amino-2-methyl-5-(phosphooxymethyl)pyrimidine. Aminoimidazole ribotide + S-Adenosyl-L-methionine <=> 4-Amino-2-methyl-5-(phosphooxymethyl)pyrimidine + 5'-Deoxyadenosine + L-Methionine + Formate + CO (R03472, EC 4.1.99.17). Catalysed by phosphomethylpyrimidine synthase: thiC (RHD99_22495).
(7) 4-Amino-2-methyl-5-(phosphooxymethyl)pyrimidine => 4-Amino-5-hydroxymethyl-2-methylpyrimidine diphosphate. ATP + 4-Amino-2-methyl-5-(phosphooxymethyl)pyrimidine <=> ADP + 4-Amino-5-hydroxymethyl-2-methylpyrimidine diphosphate (R04509, EC 2.7.4.7). Catalysed by hydroxymethylpyrimidine/phosphomethylpyrimidine kinase: thiD (RHD99_07820).
(8) 4-Amino-5-hydroxymethyl-2-methylpyrimidine diphosphate + 2-(2-Carboxy-4-methylthiazol-5-yl)ethyl phosphate => Thiamin monophosphate. 4-Amino-5-hydroxymethyl-2-methylpyrimidine diphosphate + 2-(2-Carboxy-4-methylthiazol-5-yl)ethyl phosphate <=> Thiamin monophosphate + Diphosphate + CO2 (R10712, EC 2.5.1.3). Catalysed by thiamine-phosphate pyrophosphorylase: thiE (RHD99_22500).
(9) Thiamin monophosphate => Thiamin diphosphate. ATP + Thiamin monophosphate <=> ADP + Thiamin diphosphate (R00617, EC 2.7.4.16). Catalysed by thiamine-monophosphate kinase: thiL (RHD99_19015).

## Thiamine salvage pathway, HMP/HET => TMP (module M00899, complete in this genome)
(1) 5-(2-Hydroxyethyl)-4-methylthiazole => 4-Methyl-5-(2-phosphooxyethyl)thiazole. ATP + 5-(2-Hydroxyethyl)-4-methylthiazole <=> ADP + 4-Methyl-5-(2-phosphooxyethyl)thiazole (R04448, EC 2.7.1.50). Catalysed by hydroxyethylthiazole kinase: thiM (RHD99_07815).
(2) New starting compound: 4-Amino-5-hydroxymethyl-2-methylpyrimidine => 4-Amino-2-methyl-5-(phosphooxymethyl)pyrimidine. ATP + 4-Amino-5-hydroxymethyl-2-methylpyrimidine <=> ADP + 4-Amino-2-methyl-5-(phosphooxymethyl)pyrimidine (R03471, EC 2.7.1.49). Catalysed by hydroxymethylpyrimidine/phosphomethylpyrimidine kinase: thiD.
(3) 4-Amino-2-methyl-5-(phosphooxymethyl)pyrimidine => 4-Amino-5-hydroxymethyl-2-methylpyrimidine diphosphate. Reaction R04509 (thiD), as in step 7 of module M00127.
(4) 4-Amino-5-hydroxymethyl-2-methylpyrimidine diphosphate + 4-Methyl-5-(2-phosphooxyethyl)thiazole => Thiamin monophosphate. 4-Amino-5-hydroxymethyl-2-methylpyrimidine diphosphate + 4-Methyl-5-(2-phosphooxyethyl)thiazole <=> Diphosphate + Thiamin monophosphate (R03223, EC 2.5.1.3). Catalysed by thiamine-phosphate pyrophosphorylase: thiE.

## Further reactions
  Thiamin monophosphate => Thiamine. Thiamin monophosphate + H2O <=> Thiamine + Orthophosphate (R02135, EC 3.1.3.100). Catalysed by ribosome biogenesis GTPase / thiamine phosphate phosphatase: rsgA (RHD99_21505).
  Thiamin diphosphate => Thiamin monophosphate. Thiamin diphosphate + H2O <=> Thiamin monophosphate + Orthophosphate (R00615, EC 3.6.1.-). Catalysed by ribosome biogenesis GTPase / thiamine phosphate phosphatase: rsgA.
  Thiamin diphosphate => Thiamin triphosphate. Thiamin diphosphate + ADP <=> Thiamin triphosphate + AMP (R11319, EC 2.7.4.3). Catalysed by adenylate kinase: adk (RHD99_18630).
  Thiamine => Thiamin monophosphate. ATP + Thiamine <=> ADP + Thiamin monophosphate (R02134, EC 2.7.1.89). Catalysed by thiamine kinase: thiK (RHD99_15240).
  D-Glyceraldehyde 3-phosphate + Pyruvate => 1-Deoxy-D-xylulose 5-phosphate. Pyruvate + D-Glyceraldehyde 3-phosphate <=> 1-Deoxy-D-xylulose 5-phosphate + CO2 (R05636, EC 2.2.1.7). Catalysed by 1-deoxy-D-xylulose-5-phosphate synthase: dxs (RHD99_19000).
  [Enzyme]-cysteine + L-Cysteine => [Enzyme]-S-sulfanylcysteine. [Enzyme]-cysteine + L-Cysteine <=> [Enzyme]-S-sulfanylcysteine + L-Alanine (R07460, EC 2.8.1.7). Catalysed by cysteine desulfurase: iscS (RHD99_05755).

## Modules complete in this genome
  Thiamine biosynthesis, prokaryotes, AIR (+ DXP/tyrosine) => TMP/TPP (M00127)
  Thiamine salvage pathway, HMP/HET => TMP (M00899)
